L-arginine biosynthesis in Franzmannia pantelleriensis

Class: Amino-acid biosynthesis. Proteins placed by automatic annotation (unreviewed entries).

Sub-pathway: N(2)-acetyl-L-ornithine from L-glutamate
Step 1 of 4: amino-acid N-acetyltransferase (EC 2.3.1.1). Genes: argA (SAMN05192555_10914, A0A1G9Q5J8)
  L-glutamate + acetyl-CoA = N-acetyl-L-glutamate + CoA + H(+) [RHEA:24292]
Step 1 of 4: amino-acid N-acetyltransferase (EC 2.3.1.1); glutamate N-acetyltransferase (EC 2.3.1.35). Genes: argJ (SAMN05192555_107217, A0A1G9NPP8)
  L-glutamate + acetyl-CoA = N-acetyl-L-glutamate + CoA + H(+) [RHEA:24292]
  N(2)-acetyl-L-ornithine + L-glutamate = N-acetyl-L-glutamate + L-ornithine [RHEA:15349]
Step 2 of 4: acetylglutamate kinase (EC 2.7.2.8). Genes: argB (SAMN05192555_109154, A0A1G9QJE7)
  N-acetyl-L-glutamate + ATP = N-acetyl-L-glutamyl 5-phosphate + ADP [RHEA:14629]
Step 3 of 4: N-acetyl-gamma-glutamyl-phosphate reductase (EC 1.2.1.38). Genes: argC (SAMN05192555_10283, A0A1G9GAT4)
  N-acetyl-L-glutamate 5-semialdehyde + phosphate + NADP(+) = N-acetyl-L-glutamyl 5-phosphate + NADPH + H(+) [RHEA:21588]
Step 4 of 4: acetylornithine transaminase (EC 2.6.1.11). Genes: argD (SAMN05192555_10336, A0A1G9I0U5)
  N(2)-acetyl-L-ornithine + 2-oxoglutarate = N-acetyl-L-glutamate 5-semialdehyde + L-glutamate [RHEA:18049]

Sub-pathway: carbamoyl phosphate from bicarbonate
Step 1 of 1: carbamoyl-phosphate synthase (glutamine-hydrolyzing) (EC 6.3.5.5). Genes: carA (SAMN05192555_113103, A0A1G9TGH2)
  hydrogencarbonate + L-glutamine + 2 ATP + H2O = carbamoyl phosphate + L-glutamate + 2 ADP + phosphate + 2 H(+) [RHEA:18633]
  L-glutamine + H2O = L-glutamate + NH4(+) [RHEA:15889]
Step 1 of 1: carbamoyl-phosphate synthase (glutamine-hydrolyzing) (EC 6.3.5.5); carbamoyl-phosphate synthase (ammonia) (EC 6.3.4.16). Genes: carB (SAMN05192555_113104, A0A1G9TET9)
  hydrogencarbonate + L-glutamine + 2 ATP + H2O = carbamoyl phosphate + L-glutamate + 2 ADP + phosphate + 2 H(+) [RHEA:18633]
  hydrogencarbonate + NH4(+) + 2 ATP = carbamoyl phosphate + 2 ADP + phosphate + 2 H(+) [RHEA:18029]

Sub-pathway: L-arginine from L-ornithine and carbamoyl phosphate
Step 2 of 3: argininosuccinate synthase (EC 6.3.4.5). Genes: argG (SAMN05192555_10682, A0A1G9M2Y6)
  L-citrulline + L-aspartate + ATP = 2-(N(omega)-L-arginino)succinate + AMP + diphosphate + H(+) [RHEA:10932]
Step 3 of 3: argininosuccinate lyase (EC 4.3.2.1). Genes: argH (SAMN05192555_11363, A0A1G9TAB5)
  2-(N(omega)-L-arginino)succinate = fumarate + L-arginine [RHEA:24020]
